Organism: Mixta tenebrionis. Proteins placed by automatic annotation (unreviewed entries).

Sub-pathway: FMN from riboflavin (ATP route)
Step 1 of 1: riboflavin kinase (EC 2.7.1.26); FAD synthase (EC 2.7.7.2). Genes: ribF (FKM52_04650, A0A506VFI2)
  riboflavin + ATP = FMN + ADP + H(+) [RHEA:14357]
  FMN + ATP + H(+) = FAD + diphosphate [RHEA:17237]

Pathway: FMN biosynthesis (cofactor biosynthesis) in Mixta tenebrionis.
